Organism: Brassica rapa
Source: MapMan bin assignment (PLAZA 5.0)

Genes assigned to this bin (2):
- BraA03t12527Z
- BraA05t23062Z

MapMan bin: RNA processing > pre-mRNA splicing > U12-type-intron-specific minor spliceosome > U11 small nuclear ribonucleoprotein particle (snRNP) > protein factor (U11-48K)
Identifier: 16.2.4.1.2
Parent bin: RNA processing > pre-mRNA splicing > U12-type-intron-specific minor spliceosome > U11 small nuclear ribonucleoprotein particle (snRNP)
